A KEGG organism pathway
Organism: Burkholderia savannae (Prokaryotes > Bacteria > Betaproteobacteria > Burkholderia)
Projected from a reference pathway through KEGG orthologs, so not all of it need apply to this organism.

## Reactions
* di-trans,poly-cis-Undecaprenyl diphosphate => di-trans,poly-cis-Undecaprenyl phosphate. di-trans,poly-cis-Undecaprenyl diphosphate + H2O <=> di-trans,poly-cis-Undecaprenyl phosphate + Orthophosphate (R05627, EC 3.6.1.27). Catalysed by undecaprenyl-diphosphatase: WS86_11775, WS86_05050; undecaprenyl-diphosphatase: WS86_30985.

This pathway is Teichoic acid biosynthesis - Burkholderia savannae.
KEGG pathway bsav00552
Class: Metabolism > Glycan biosynthesis and metabolism

Teichoic acids (TAs) are a class of cell surface glycopolymers found in the cell wall of Gram-positive bacteria. They are anionic polymers consisting of glycerol phosphate (GroP) or ribitol phosphate (RboP) repeat units linked by phosphodiester bonds. There are two types of teichoic acids: wall teichoic acid (WTA), which is attached to peptidoglycan by a disaccharide linkage unit, and lipoteichoic acid (LTA), which is attached to the plasma membrane by the Glc-DAG anchor. The repat units of both WTA and LTA may further be modified by glycosyl residues and/or D-alanine esters, generating structural variations.
